A KEGG organism pathway
Organism: Streptomyces tanashiensis (Prokaryotes > Bacteria > Actinomycetota > Streptomyces)
Projected from a reference pathway through KEGG orthologs, so not all of it need apply to this organism.

Reactions:
* Daidzin => Daidzein. Daidzin + H2O <=> Daidzein + beta-D-Glucose (R13051, EC 3.2.1.21). Catalysed by beta-glucosidase: LDH80_27145, LDH80_13710; beta-glucosidase: LDH80_06805, LDH80_06980, LDH80_35575, LDH80_38285, LDH80_38315.
* Genistin => Genistein. Genistin + H2O <=> Genistein + beta-D-Glucose (R13052, EC 3.2.1.21). Catalysed by beta-glucosidase: LDH80_27145, LDH80_13710; beta-glucosidase: LDH80_06805, LDH80_06980, LDH80_35575, LDH80_38285, LDH80_38315.
* Isoquercitrin => Quercetin. Isoquercitrin + H2O <=> Quercetin + beta-D-Glucose (R13065, EC 3.2.1.21). Catalysed by beta-glucosidase: LDH80_27145, LDH80_13710; beta-glucosidase: LDH80_06805, LDH80_06980, LDH80_35575, LDH80_38285, LDH80_38315.
* Naringenin 7-O-beta-D-glucoside => Naringenin. Naringenin 7-O-beta-D-glucoside + H2O <=> Naringenin + beta-D-Glucose (R13081, EC 3.2.1.21). Catalysed by beta-glucosidase: LDH80_27145, LDH80_13710; beta-glucosidase: LDH80_06805, LDH80_06980, LDH80_35575, LDH80_38285, LDH80_38315.

Name of this pathway: Degradation of flavonoids - Streptomyces tanashiensis
KEGG pathway staa00946
Class: Metabolism > Biosynthesis of other secondary metabolites

Flavonoids are polyphenolic compounds with the C6-C3-C6 skeleton structure. Natural flavonoids, including their O-glycoside and C-glycoside forms, are synthesized as plant secondary metabolites and thus ubiquitously found in foods of plant origin. Because of the potential health benefits of dietary flavonoids, there has been much interest in characterizing the involvement of gut microbiome and identifying key metabolites and their interactions. For example, equol metabolized from soy products is known to have estrogenic activity.
